LOC_Os09g35910 targets
Oryza sativa Japonica Group, PlantRegMap

Genes with the motif in their promoter (895):
ChrSy.fgenesh.gene.19, ChrUn.fgenesh.gene.59, IRX9L, LOC_Os01g01390, LOC_Os01g02830, LOC_Os01g02840, LOC_Os01g03370, LOC_Os01g03464, LOC_Os01g04270, LOC_Os01g04680, LOC_Os01g04930, LOC_Os01g05960, LOC_Os01g06800, LOC_Os01g07280, LOC_Os01g07376, LOC_Os01g08320, LOC_Os01g08530, LOC_Os01g08750, LOC_Os01g09220, LOC_Os01g10700, LOC_Os01g11240, LOC_Os01g12420, LOC_Os01g12700, LOC_Os01g13024, LOC_Os01g13530,
LOC_Os01g13600, LOC_Os01g13930, LOC_Os01g14800, LOC_Os01g16370, LOC_Os01g16620, LOC_Os01g17396, LOC_Os01g18080, LOC_Os01g19730, LOC_Os01g20960, LOC_Os01g21034, LOC_Os01g21360, LOC_Os01g23340, LOC_Os01g24080, LOC_Os01g24840, LOC_Os01g27490, LOC_Os01g27550, LOC_Os01g27620, LOC_Os01g28310, LOC_Os01g28350, LOC_Os01g28540, LOC_Os01g28640, LOC_Os01g28700, LOC_Os01g29507, LOC_Os01g30970, LOC_Os01g31360,
LOC_Os01g32720, LOC_Os01g34050, LOC_Os01g34200, LOC_Os01g34500, LOC_Os01g34830, LOC_Os01g34870, LOC_Os01g35320, LOC_Os01g35880, LOC_Os01g37700, LOC_Os01g37790, LOC_Os01g38120, LOC_Os01g38790, LOC_Os01g39640, LOC_Os01g41290, LOC_Os01g41800, LOC_Os01g42150, LOC_Os01g42160, LOC_Os01g43390, LOC_Os01g45080, LOC_Os01g50550, LOC_Os01g50820, LOC_Os01g51420, LOC_Os01g51634, LOC_Os01g51980, LOC_Os01g52790,
LOC_Os01g53770, LOC_Os01g53880, LOC_Os01g54290, LOC_Os01g54850, LOC_Os01g56180, LOC_Os01g56190, LOC_Os01g56430, LOC_Os01g56930, LOC_Os01g57870, LOC_Os01g58010, LOC_Os01g59819, LOC_Os01g59970, LOC_Os01g60060, LOC_Os01g61110, LOC_Os01g61490, LOC_Os01g62080, LOC_Os01g62520, LOC_Os01g63380, LOC_Os01g64256, LOC_Os01g65560, LOC_Os01g65630, LOC_Os01g65680, LOC_Os01g65770, LOC_Os01g66330, LOC_Os01g66544,
LOC_Os01g67730, LOC_Os01g68710, LOC_Os01g69830, LOC_Os01g69940, LOC_Os01g70500, LOC_Os01g71720, LOC_Os01g71860, LOC_Os01g72000, LOC_Os01g72610, LOC_Os01g72630, LOC_Os01g73005, LOC_Os01g73040, LOC_Os02g01332, LOC_Os02g02130, LOC_Os02g02275, LOC_Os02g03330, LOC_Os02g03400, LOC_Os02g03540, LOC_Os02g04760, LOC_Os02g04790, LOC_Os02g05780, LOC_Os02g06270, LOC_Os02g09850, LOC_Os02g10250, LOC_Os02g10270,
LOC_Os02g10900, LOC_Os02g12360, LOC_Os02g12590, LOC_Os02g13180, LOC_Os02g13750, LOC_Os02g14040, LOC_Os02g14170, LOC_Os02g14240, LOC_Os02g16330, LOC_Os02g16760, LOC_Os02g16839, LOC_Os02g16940, LOC_Os02g17304, LOC_Os02g18900, LOC_Os02g18920, LOC_Os02g19060, LOC_Os02g19280, LOC_Os02g19410, LOC_Os02g19780, LOC_Os02g20920, LOC_Os02g21060, LOC_Os02g21180, LOC_Os02g21450, LOC_Os02g21970, LOC_Os02g22130,
LOC_Os02g25120, LOC_Os02g25820, LOC_Os02g26210, LOC_Os02g26830, LOC_Os02g27674, LOC_Os02g28220, LOC_Os02g29260, LOC_Os02g31210, LOC_Os02g33740, LOC_Os02g34460, LOC_Os02g36190, LOC_Os02g36619, LOC_Os02g37180, LOC_Os02g38410, LOC_Os02g41620, LOC_Os02g41900, LOC_Os02g42160, LOC_Os02g43670, LOC_Os02g44680, LOC_Os02g45240, LOC_Os02g45590, LOC_Os02g46850, LOC_Os02g47530, LOC_Os02g48290, LOC_Os02g49200,
LOC_Os02g49210, LOC_Os02g49250, LOC_Os02g49840, LOC_Os02g49850, LOC_Os02g49920, LOC_Os02g50890, LOC_Os02g51000, LOC_Os02g51270, LOC_Os02g51404, LOC_Os02g52744, LOC_Os02g52870, LOC_Os02g53360, LOC_Os02g53370, LOC_Os02g53410, LOC_Os02g53520, LOC_Os02g54320, LOC_Os02g54420, LOC_Os02g54600, LOC_Os02g55729, LOC_Os02g55790, LOC_Os02g56370, LOC_Os02g56920, LOC_Os02g57220, LOC_Os02g57440, LOC_Os02g57660,
LOC_Os03g01460, LOC_Os03g01790, LOC_Os03g04110, LOC_Os03g04680, LOC_Os03g04720, LOC_Os03g04860, LOC_Os03g04870, LOC_Os03g05450, LOC_Os03g06670, LOC_Os03g07010, LOC_Os03g08460, LOC_Os03g08590, LOC_Os03g10090, LOC_Os03g11110, LOC_Os03g12600, LOC_Os03g13860, LOC_Os03g14030, LOC_Os03g14500, LOC_Os03g14880, LOC_Os03g15100, LOC_Os03g15150, LOC_Os03g15170, LOC_Os03g15910, LOC_Os03g17210, LOC_Os03g17520,
LOC_Os03g17950, LOC_Os03g19462, LOC_Os03g20330, LOC_Os03g20910, LOC_Os03g21450, LOC_Os03g23110, LOC_Os03g24190, LOC_Os03g24610, LOC_Os03g25570, LOC_Os03g26360, LOC_Os03g27110, LOC_Os03g27320, LOC_Os03g27360, LOC_Os03g28940, LOC_Os03g30000, LOC_Os03g31480, LOC_Os03g32570, LOC_Os03g32600, LOC_Os03g35570, LOC_Os03g36170, LOC_Os03g36790, LOC_Os03g37440, LOC_Os03g39080, LOC_Os03g40520, LOC_Os03g41390,
LOC_Os03g41790, LOC_Os03g42450, LOC_Os03g42600, LOC_Os03g42799, LOC_Os03g43220, LOC_Os03g43470, LOC_Os03g44220, LOC_Os03g44470, LOC_Os03g45320, LOC_Os03g45500, LOC_Os03g49280, LOC_Os03g49400, LOC_Os03g49464, LOC_Os03g49980, LOC_Os03g50320, LOC_Os03g50880, LOC_Os03g52640, LOC_Os03g52770, LOC_Os03g54084, LOC_Os03g56630, LOC_Os03g56724, LOC_Os03g56770, LOC_Os03g56904, LOC_Os03g57425, LOC_Os03g59030,
LOC_Os03g61280, LOC_Os03g61490, LOC_Os03g61500, LOC_Os03g62630, LOC_Os03g62780, LOC_Os03g63240, LOC_Os03g63300, LOC_Os03g63310, LOC_Os03g63550, LOC_Os03g64310, LOC_Os04g04840, LOC_Os04g05020, LOC_Os04g06830, LOC_Os04g07790, LOC_Os04g08540, LOC_Os04g08788, LOC_Os04g10040, LOC_Os04g11210, LOC_Os04g11940, LOC_Os04g12080, LOC_Os04g12610, LOC_Os04g13070, LOC_Os04g13590, LOC_Os04g16440, LOC_Os04g17220,
LOC_Os04g19080, LOC_Os04g19440, LOC_Os04g20840, LOC_Os04g21390, LOC_Os04g21730, LOC_Os04g22350, LOC_Os04g22930, LOC_Os04g23050, LOC_Os04g23230, LOC_Os04g24600, LOC_Os04g24900, LOC_Os04g25570, LOC_Os04g25740, LOC_Os04g25784, LOC_Os04g26290, LOC_Os04g27096, LOC_Os04g28390, LOC_Os04g28500, LOC_Os04g30170, LOC_Os04g30180, LOC_Os04g30220, LOC_Os04g31760, LOC_Os04g32120, LOC_Os04g32750, LOC_Os04g34510,
LOC_Os04g34830, LOC_Os04g35510, LOC_Os04g35540, LOC_Os04g35720, LOC_Os04g36810, LOC_Os04g43210, LOC_Os04g44100, LOC_Os04g44300, LOC_Os04g45050, LOC_Os04g45200, LOC_Os04g45210, LOC_Os04g47100, LOC_Os04g48510, LOC_Os04g49420, LOC_Os04g50960, LOC_Os04g51270, LOC_Os04g51280, LOC_Os04g51920, LOC_Os04g52900, LOC_Os04g53440, LOC_Os04g53860, LOC_Os04g54050, LOC_Os04g54440, LOC_Os04g54570, LOC_Os04g54720,
LOC_Os04g54730, LOC_Os04g55070, LOC_Os04g56120, LOC_Os04g56880, LOC_Os04g58410, LOC_Os04g58900, LOC_Os04g59540, LOC_Os05g02780, LOC_Os05g03480, LOC_Os05g03590, LOC_Os05g03900, LOC_Os05g04150, LOC_Os05g04440, LOC_Os05g05510, LOC_Os05g06320, LOC_Os05g06350, LOC_Os05g06850, LOC_Os05g06910, LOC_Os05g09704, LOC_Os05g10270, LOC_Os05g10620, LOC_Os05g12450, LOC_Os05g13450, LOC_Os05g13730, LOC_Os05g13760,
LOC_Os05g14430, LOC_Os05g14560, LOC_Os05g18000, LOC_Os05g18330, LOC_Os05g19130, LOC_Os05g19550, LOC_Os05g19570, LOC_Os05g23100, LOC_Os05g23890, LOC_Os05g24210, LOC_Os05g24610, LOC_Os05g25270, LOC_Os05g25350, LOC_Os05g25580, LOC_Os05g25600, LOC_Os05g26970, LOC_Os05g27160, LOC_Os05g27749, LOC_Os05g28550, LOC_Os05g30020, LOC_Os05g32260, LOC_Os05g32350, LOC_Os05g32380, LOC_Os05g33070, LOC_Os05g33660,
LOC_Os05g35560, LOC_Os05g35930, LOC_Os05g36010, LOC_Os05g37350, LOC_Os05g37410, LOC_Os05g37880, LOC_Os05g38030, LOC_Os05g38180, LOC_Os05g38330, LOC_Os05g38560, LOC_Os05g38630, LOC_Os05g38690, LOC_Os05g39240, LOC_Os05g39580, LOC_Os05g40180, LOC_Os05g41060, LOC_Os05g41570, LOC_Os05g42060, LOC_Os05g42130, LOC_Os05g42424, LOC_Os05g42436, LOC_Os05g43700, LOC_Os05g43930, LOC_Os05g44450, LOC_Os05g44870,
LOC_Os05g45730, LOC_Os05g46130, LOC_Os05g46460, LOC_Os05g48260, LOC_Os05g48540, LOC_Os05g48870, LOC_Os05g49790, LOC_Os05g49980, LOC_Os05g51490, LOC_Os06g02490, LOC_Os06g02740, LOC_Os06g03090, LOC_Os06g05870, LOC_Os06g05930, LOC_Os06g05950, LOC_Os06g06730, LOC_Os06g06740, LOC_Os06g06930, LOC_Os06g08320, LOC_Os06g10260, LOC_Os06g11460, LOC_Os06g13010, LOC_Os06g13190, LOC_Os06g14010, LOC_Os06g14800,
LOC_Os06g14990, LOC_Os06g15870, LOC_Os06g16950, LOC_Os06g17100, LOC_Os06g17110, LOC_Os06g17600, LOC_Os06g20230, LOC_Os06g22140, LOC_Os06g22150, LOC_Os06g22380, LOC_Os06g23504, LOC_Os06g25330, LOC_Os06g25880, LOC_Os06g28270, LOC_Os06g29440, LOC_Os06g29820, LOC_Os06g30600, LOC_Os06g30901, LOC_Os06g31780, LOC_Os06g33300, LOC_Os06g33400, LOC_Os06g34070, LOC_Os06g34390, LOC_Os06g34550, LOC_Os06g35410,
LOC_Os06g35830, LOC_Os06g36010, LOC_Os06g36180, LOC_Os06g36380, LOC_Os06g36600, LOC_Os06g36960, LOC_Os06g37340, LOC_Os06g38730, LOC_Os06g38940, LOC_Os06g39920, LOC_Os06g41560, LOC_Os06g42690, LOC_Os06g45010, LOC_Os06g45690, LOC_Os06g45880, LOC_Os06g46010, LOC_Os06g48830, LOC_Os06g49910, LOC_Os06g50190, LOC_Os06g50840, LOC_Os06g50970, LOC_Os07g01430, LOC_Os07g02130, LOC_Os07g02140, LOC_Os07g02750,
LOC_Os07g03140, LOC_Os07g03279, LOC_Os07g03458, LOC_Os07g03560, LOC_Os07g04290, LOC_Os07g04450, LOC_Os07g04500, LOC_Os07g04600, LOC_Os07g05830, LOC_Os07g06090, LOC_Os07g06680, LOC_Os07g07680, LOC_Os07g08410, LOC_Os07g08729, LOC_Os07g09600, LOC_Os07g10810, LOC_Os07g12990, LOC_Os07g13790, LOC_Os07g15290, LOC_Os07g16100, LOC_Os07g16110, LOC_Os07g17470, LOC_Os07g17730, LOC_Os07g17890, LOC_Os07g18590,
LOC_Os07g19200, LOC_Os07g19300, LOC_Os07g22240, LOC_Os07g23290, LOC_Os07g26130, LOC_Os07g26570, LOC_Os07g27030, LOC_Os07g29530, LOC_Os07g31930, LOC_Os07g32340, LOC_Os07g34640, LOC_Os07g34870, LOC_Os07g35700, LOC_Os07g35710, LOC_Os07g36400, LOC_Os07g36560, LOC_Os07g36910, LOC_Os07g39170, LOC_Os07g40630, LOC_Os07g41920, LOC_Os07g42590, LOC_Os07g42626, LOC_Os07g43060, LOC_Os07g43170, LOC_Os07g43190,
LOC_Os07g43830, LOC_Os07g46400, LOC_Os07g47080, LOC_Os07g47830, LOC_Os07g48980, LOC_Os07g49370, LOC_Os08g01330, LOC_Os08g01450, LOC_Os08g01470, LOC_Os08g02310, LOC_Os08g02700, LOC_Os08g02970, LOC_Os08g03825, LOC_Os08g04530, LOC_Os08g04650, LOC_Os08g04760, LOC_Os08g05580, LOC_Os08g05950, LOC_Os08g06478, LOC_Os08g08420, LOC_Os08g08510, LOC_Os08g08960, LOC_Os08g10420, LOC_Os08g10950, LOC_Os08g11250,
LOC_Os08g11700, LOC_Os08g14320, LOC_Os08g14380, LOC_Os08g15420, LOC_Os08g15880, LOC_Os08g17360, LOC_Os08g17530, LOC_Os08g17540, LOC_Os08g17680, LOC_Os08g17800, LOC_Os08g20630, LOC_Os08g21849, LOC_Os08g23200, LOC_Os08g24630, LOC_Os08g25010, LOC_Os08g25270, LOC_Os08g25960, LOC_Os08g26500, LOC_Os08g27260, LOC_Os08g27520, LOC_Os08g29660, LOC_Os08g30170, LOC_Os08g30410, LOC_Os08g31250, LOC_Os08g31370,
LOC_Os08g32010, LOC_Os08g33040, LOC_Os08g33300, LOC_Os08g33960, LOC_Os08g34430, LOC_Os08g34950, LOC_Os08g36270, LOC_Os08g38080, LOC_Os08g38270, LOC_Os08g38490, LOC_Os08g38980, LOC_Os08g39190, LOC_Os08g41020, LOC_Os08g41440, LOC_Os08g41590, LOC_Os08g42700, LOC_Os08g44270, LOC_Os08g44720, LOC_Os08g44870, LOC_Os08g44980, LOC_Os09g01510, LOC_Os09g02670, LOC_Os09g03580, LOC_Os09g04780, LOC_Os09g06880,
LOC_Os09g06890, LOC_Os09g07070, LOC_Os09g08130, LOC_Os09g08480, LOC_Os09g08510, LOC_Os09g08550, LOC_Os09g09360, LOC_Os09g09590, LOC_Os09g10320, LOC_Os09g10330, LOC_Os09g11230, LOC_Os09g13240, LOC_Os09g14850, LOC_Os09g15130, LOC_Os09g15240, LOC_Os09g16040, LOC_Os09g16510, LOC_Os09g17560, LOC_Os09g19490, LOC_Os09g20010, LOC_Os09g20880, LOC_Os09g20930, LOC_Os09g20950, LOC_Os09g21010, LOC_Os09g21150,
LOC_Os09g21530, LOC_Os09g22110, LOC_Os09g22130, LOC_Os09g22440, LOC_Os09g23899, LOC_Os09g23908, LOC_Os09g23930, LOC_Os09g23939, LOC_Os09g23948, LOC_Os09g23957, LOC_Os09g23966, LOC_Os09g23999, LOC_Os09g24008, LOC_Os09g24020, LOC_Os09g24029, LOC_Os09g24038, LOC_Os09g24100, LOC_Os09g24110, LOC_Os09g24120, LOC_Os09g24140, LOC_Os09g24150, LOC_Os09g24159, LOC_Os09g24240, LOC_Os09g24250, LOC_Os09g25090,
LOC_Os09g25270, LOC_Os09g25520, LOC_Os09g26180, LOC_Os09g26610, LOC_Os09g26730, LOC_Os09g26750, LOC_Os09g28050, LOC_Os09g28520, LOC_Os09g28630, LOC_Os09g29090, LOC_Os09g32274, LOC_Os09g35560, LOC_Os09g35920, LOC_Os09g36070, LOC_Os09g36140, LOC_Os09g36640, LOC_Os09g36680, LOC_Os09g37560, LOC_Os09g37590, LOC_Os09g38130, LOC_Os09g38840, LOC_Os09g39310, LOC_Os09g39430, LOC_Os10g01380, LOC_Os10g01600,
LOC_Os10g01640, LOC_Os10g03070, LOC_Os10g04530, LOC_Os10g06680, LOC_Os10g07618, LOC_Os10g07986, LOC_Os10g08420, LOC_Os10g08599, LOC_Os10g09680, LOC_Os10g11500, LOC_Os10g12410, LOC_Os10g13410, LOC_Os10g13780, LOC_Os10g15270, LOC_Os10g15320, LOC_Os10g16810, LOC_Os10g18060, LOC_Os10g18070, LOC_Os10g20230, LOC_Os10g20450, LOC_Os10g20550, LOC_Os10g20660, LOC_Os10g20830, LOC_Os10g20880, LOC_Os10g21880,
LOC_Os10g22230, LOC_Os10g22460, LOC_Os10g24220, LOC_Os10g25170, LOC_Os10g25770, LOC_Os10g27300, LOC_Os10g28050, LOC_Os10g28840, LOC_Os10g29640, LOC_Os10g30340, LOC_Os10g31820, LOC_Os10g32060, LOC_Os10g32124, LOC_Os10g32710, LOC_Os10g33830, LOC_Os10g35750, LOC_Os10g35840, LOC_Os10g36880, LOC_Os10g37050, LOC_Os10g38040, LOC_Os10g38100, LOC_Os10g38730, LOC_Os10g39110, LOC_Os10g39250, LOC_Os10g39440,
LOC_Os10g39530, LOC_Os10g39940, LOC_Os10g40510, LOC_Os10g41920, LOC_Os11g02250, LOC_Os11g02260, LOC_Os11g02470, LOC_Os11g02530, LOC_Os11g03120, LOC_Os11g03160, LOC_Os11g03690, LOC_Os11g03980, LOC_Os11g04360, LOC_Os11g04570, LOC_Os11g04580, LOC_Os11g04820, LOC_Os11g05780, LOC_Os11g07140, LOC_Os11g07750, LOC_Os11g07930, LOC_Os11g09670, LOC_Os11g09910, LOC_Os11g10590, LOC_Os11g11240, LOC_Os11g12390,
LOC_Os11g12510, LOC_Os11g12550, LOC_Os11g13530, LOC_Os11g13560, LOC_Os11g13720, LOC_Os11g15410, LOC_Os11g15630, LOC_Os11g16750, LOC_Os11g18730, LOC_Os11g20070, LOC_Os11g22770, LOC_Os11g23080, LOC_Os11g23950, LOC_Os11g24760, LOC_Os11g26600, LOC_Os11g27170, LOC_Os11g28104, LOC_Os11g28280, LOC_Os11g28510, LOC_Os11g28550, LOC_Os11g29170, LOC_Os11g29390, LOC_Os11g29690, LOC_Os11g30350, LOC_Os11g30360,
LOC_Os11g30450, LOC_Os11g31090, LOC_Os11g31150, LOC_Os11g31670, LOC_Os11g34120, LOC_Os11g36719, LOC_Os11g39070, LOC_Os11g39390, LOC_Os11g40249, LOC_Os11g40570, LOC_Os11g40990, LOC_Os11g41150, LOC_Os11g41350, LOC_Os11g42110, LOC_Os11g42540, LOC_Os11g42580, LOC_Os11g42700, LOC_Os11g43420, LOC_Os11g44330, LOC_Os11g45090, LOC_Os11g45730, LOC_Os11g45960, LOC_Os11g47000, LOC_Os11g47160, LOC_Os11g47210,
LOC_Os11g48030, LOC_Os12g01580, LOC_Os12g02210, LOC_Os12g02220, LOC_Os12g02400, LOC_Os12g02640, LOC_Os12g02950, LOC_Os12g03340, LOC_Os12g03350, LOC_Os12g03970, LOC_Os12g04150, LOC_Os12g04680, LOC_Os12g05250, LOC_Os12g05560, LOC_Os12g05770, LOC_Os12g07580, LOC_Os12g07730, LOC_Os12g07950, LOC_Os12g08070, LOC_Os12g08150, LOC_Os12g08200, LOC_Os12g08960, LOC_Os12g09030, LOC_Os12g09070, LOC_Os12g09080,
LOC_Os12g09300, LOC_Os12g09430, LOC_Os12g09620, LOC_Os12g10150, LOC_Os12g10160, LOC_Os12g12450, LOC_Os12g12720, LOC_Os12g13460, LOC_Os12g14699, LOC_Os12g15070, LOC_Os12g15570, LOC_Os12g15580, LOC_Os12g17140, LOC_Os12g17470, LOC_Os12g17830, LOC_Os12g22890, LOC_Os12g23610, LOC_Os12g24410, LOC_Os12g25420, LOC_Os12g27710, LOC_Os12g27720, LOC_Os12g27860, LOC_Os12g30150, LOC_Os12g32840, LOC_Os12g32980,
LOC_Os12g33470, LOC_Os12g33954, LOC_Os12g34098, LOC_Os12g34154, LOC_Os12g34840, LOC_Os12g36020, LOC_Os12g36030, LOC_Os12g36330, LOC_Os12g38990, LOC_Os12g39750, LOC_Os12g39800, LOC_Os12g40440, LOC_Os12g42000, LOC_Os12g42110, LOC_Os12g42540, LOC_Os12g43220, LOC_Os12g43260, LOC_Os12g43620, LOC_Os12g43990, PIN1A
